Glutathione metabolism - Halobaculum rubrum
KEGG pathway hrm00480
Organism: Halobaculum rubrum (Prokaryotes > Archaea > Methanobacteriota > Halobaculum)
Derived from the reference map by orthology, which does not show that the pathway is active here.
Class: Metabolism > Metabolism of other amino acids

Reactions
- L-Glutamate => gamma-L-Glutamyl-L-cysteine. ATP + L-Glutamate + L-Cysteine <=> ADP + Orthophosphate + gamma-L-Glutamyl-L-cysteine (R00894, EC 6.3.2.2). Catalysed by glutamate---cysteine ligase / carboxylate-amine ligase: K6T25_11700.
- Glutathione => Cys-Gly + L-Glutamate. Glutathione + H2O <=> Cys-Gly + L-Glutamate (R00494, EC 3.4.19.13). Catalysed by gamma-glutamyltranspeptidase / glutathione hydrolase: K6T25_08560.
- Glutathione + L-Amino acid => (5-L-Glutamyl)-L-amino acid + Cys-Gly. Glutathione + L-Amino acid <=> Cys-Gly + (5-L-Glutamyl)-L-amino acid (R01262, EC 2.3.2.2). Catalysed by gamma-glutamyltranspeptidase / glutathione hydrolase: K6T25_08560.
- R-S-Glutathione => R-S-Cysteinylglycine + L-Glutamate. R-S-Glutathione + H2O <=> R-S-Cysteinylglycine + L-Glutamate (R03916, EC 2.3.2.2). Catalysed by gamma-glutamyltranspeptidase / glutathione hydrolase: K6T25_08560.
- NADP+ => NADPH. Isocitrate + NADP+ <=> 2-Oxoglutarate + CO2 + NADPH + H+ (R00267, EC 1.1.1.42). Catalysed by isocitrate dehydrogenase: icd (K6T25_02830).
- NADP+ => NADPH. 6-Phospho-D-gluconate + NADP+ <=> D-Ribulose 5-phosphate + CO2 + NADPH + H+ (R01528, EC 1.1.1.44). Catalysed by 6-phosphogluconate dehydrogenase: K6T25_07560.
- Putrescine => Spermidine. S-Adenosylmethioninamine + Putrescine <=> 5'-Methylthioadenosine + Spermidine (R01920, EC 2.5.1.16). Catalysed by spermidine synthase: speE (K6T25_15395).
- Cadaverine => Aminopropylcadaverine. S-Adenosylmethioninamine + Cadaverine <=> 5'-Methylthioadenosine + Aminopropylcadaverine (R08359, EC 2.5.1.16). Catalysed by spermidine synthase: speE.
